One subsystem of KBase model GCF_000025285.1, a genome-scale metabolic model of Archaeoglobus profundus DSM 5631: 7 reactions and 8 genes.
The model file names no subsystems; reactions are grouped by the subsystem or pathway that their identifiers have in BiGG, VMH, KEGG or MetaCyc, so a group may be only a fragment of its pathway.

reaction | equation | compartment | EC | gene rule | PMID
L-Citrulline:L-aspartate ligase (AMP-forming) | ATP + L-Aspartate + Citrulline ⇌ PPi + AMP + 2 H+ + L-Argininosuccinate | cytosol | 6.3.4.5 | ARCPR_RS07855 | -
2-(Nomega-L-arginino)succinate arginine-lyase (fumarate-forming) | L-Argininosuccinate ⇌ L-Arginine + Fumarate | cytosol | 4.3.2.1 | argH [ARCPR_RS01130] | -
L-Glutamate:ammonia ligase (ADP-forming) | ATP + NH3 + L-Glutamate → ADP + Phosphate + L-Glutamine + H+ | cytosol | 6.3.1.2 | glnA [ARCPR_RS01920] | -
L-Glutamate:NADP+ oxidoreductase (transaminating) | NADP + 2 L-Glutamate ⇌ NADPH + 2-Oxoglutarate + L-Glutamine + H+ | cytosol | 1.4.1.13 | ARCPR_RS01915 | -
L-Aspartate:2-oxoglutarate aminotransferase | 2-Oxoglutarate + L-Aspartate ⇌ L-Glutamate + Oxaloacetate | cytosol | 2.6.1.1 | ARCPR_RS02650 and ARCPR_RS01350 and ARCPR_RS02515 and ARCPR_RS05660 | -
L-glutamine:D-fructose-6-phosphate isomerase (deaminating) | L-Glutamine + D-fructose-6-phosphate → L-Glutamate + D-Glucosamine phosphate | cytosol | 2.6.1.16 | - | -
L-aspartate:L-glutamine amido-ligase (AMP-forming) | H2O + ATP + L-Aspartate + L-Glutamine → PPi + AMP + L-Glutamate + 2 H+ + L-Asparagine | cytosol | 6.3.5.4 | - | -

Subsystem: Alanine, aspartate and glutamate metabolism